Organism: Xenopus tropicalis

Inferred computationally, by protein orthology, from the curated human pathway; names of forms and residue numbers follow that pathway's proteins.

Steps in order:

(1) Activated PTK6 binds CDKN1B
Inputs: CDKN1B:(CDK4:CCND1,(CDK2:CCNE1)) + p-Y342-PTK6 (ptk6)
Outputs: p-Y342-PTK6:CDKN1B:(CDK4:CCND1,(CDK2:CCNE1))
Location: cytosol
Where:
  CDKN1B:(CDK4:CCND1,(CDK2:CCNE1)) = complex of CCND1:CDK4,(CCNE1:CDK2), CDKN1B
  CCND1:CDK4,(CCNE1:CDK2) = any of CDK4:CCND1, Cyclin E1:CDK2
  CDK4:CCND1 = complex of CCND1, CDK4
  Cyclin E1:CDK2 = complex of CDK2, CCNE1
  p-Y342-PTK6 (ptk6): with O4'-phospho-L-tyrosine at 342
  p-Y342-PTK6:CDKN1B:(CDK4:CCND1,(CDK2:CCNE1)) = complex of CDKN1B:(CDK4:CCND1,(CDK2:CCNE1)), p-Y342-PTK6 (ptk6)
Evidence (PubMed): 18719096, 25733683
Leads to: step 2

(2) PTK6 phosphorylates CDKN1B
Inputs: ATP + p-Y342-PTK6:CDKN1B:(CDK4:CCND1,(CDK2:CCNE1))
Outputs: ADP + p-Y88-CDKN1B:(CDK4:CCND1,(CDK2:CCNE1)) + p-Y342-PTK6 (ptk6)
Location: cytosol
Enzyme or catalyst: p-Y342-PTK6:CDKN1B:(CDK4:CCND1,(CDK2:CCNE1)), protein tyrosine kinase activity (active unit: p-Y342-PTK6 (ptk6)) (EC 2.7.10.2)
Where:
  p-Y88-CDKN1B:(CDK4:CCND1,(CDK2:CCNE1)) = complex of phospho-cdkn1b {O4'-phospho-L-tyrosine at 88}, CCND1:CDK4,(CCNE1:CDK2)
Evidence (PubMed): 18719096, 25733683, 17254966
Leads on, in another pathway, to: Translocation of CDK4/6:CCND complexes from the cytoplasm to the nucleus

Genes (6): ccnd1, ccne1, cdk2, cdk4, cdkn1b, ptk6

Pathway: PTK6 Regulates Cell Cycle
Reactome R-XTR-8849470; GO: positive regulation of cell cycle (GO:0045787)

Part of: Signaling by PTK6

Evidence (PubMed): 20162673, 25733683